EMBL GEMs Legionella cherrii ORW: Tyrosine, Tryptophan, and Phenylalanine Metabolism
Organism: Legionella cherrii ORW
20 reactions and 23 genes.
The model file names no subsystems; reactions are grouped by the subsystem or pathway that their identifiers have in BiGG, VMH, KEGG or MetaCyc, so a group may be only a fragment of its pathway.

1. 3-deoxy-D-arabino-heptulosonate 7-phosphate synthetase, EC 2.5.1.54
   D-Erythrose 4-phosphate + H2O + Phosphoenolpyruvate => 2-Dehydro-3-deoxy-D-arabino-heptonate 7-phosphate + Phosphate  (cytosol)
   Genes: WP_058387358.1

2. 3-dehydroquinate synthase, EC 4.2.3.4
   2-Dehydro-3-deoxy-D-arabino-heptonate 7-phosphate => 3-Dehydroquinate + Phosphate  (cytosol)
   Genes: WP_028379931.1 or WP_028382179.1

3. 3-dehydroquinate dehydratase, irreversible, EC 4.2.1.10
   3-Dehydroquinate => 3-Dehydroshikimate + H2O  (cytosol)
   Genes: WP_028380991.1

4. Shikimate dehydrogenase, EC 1.1.1.282
   3-Dehydroshikimate + H+ + NADPH <=> NADP+ + Shikimate  (cytosol)
   Genes: WP_058388246.1

5. Shikimate kinase, EC 2.7.1.71
   ATP + Shikimate => ADP + H+ + Shikimate 5-phosphate  (cytosol)
   Genes: WP_010653139.1 or WP_014845050.1 or WP_028379931.1

6. 3-phosphoshikimate 1-carboxyvinyltransferase, EC 2.5.1.19
   Phosphoenolpyruvate + Shikimate 5-phosphate <=> 5-O-(1-Carboxyvinyl)-3-phosphoshikimate + Phosphate  (cytosol)
   Genes: WP_058387746.1

7. Chorismate synthase, EC 4.2.3.5
   5-O-(1-Carboxyvinyl)-3-phosphoshikimate => Chorismate + Phosphate  (cytosol)
   Genes: WP_058387257.1

8. Anthranilate synthase, EC 4.1.3.27
   Chorismate + L-Glutamine => Anthranilate + L-Glutamate + H+ + Pyruvate  (cytosol)
   Genes: WP_028381823.1 or (WP_028381823.1 and WP_058387852.1)

9. Anthranilate phosphoribosyltransferase, EC 2.4.2.18
   Anthranilate + 5-Phospho-alpha-D-ribose 1-diphosphate => Diphosphate + N-(5-Phospho-D-ribosyl)anthranilate  (cytosol)
   Genes: WP_028381823.1 or WP_058387853.1

10. Phosphoribosylanthranilate isomerase (irreversible), EC 5.3.1.24
   N-(5-Phospho-D-ribosyl)anthranilate => 1-(2-Carboxyphenylamino)-1-deoxy-D-ribulose 5-phosphate  (cytosol)
   Genes: WP_058387608.1

11. Indole-3-glycerol-phosphate synthase, EC 4.1.1.48
   1-(2-Carboxyphenylamino)-1-deoxy-D-ribulose 5-phosphate + H+ => C'-(3-Indolyl)-glycerol 3-phosphate + CO2 + H2O  (cytosol)
   Genes: WP_028380117.1

12. Tryptophan synthase (indoleglycerol phosphate), EC 4.2.1.20
   C'-(3-Indolyl)-glycerol 3-phosphate + L-Serine => Glyceraldehyde 3-phosphate + H2O + L-Tryptophan  (cytosol)
   Genes: WP_028381906.1 and WP_058387609.1

13. Tryptophan synthase (indoleglycerol phosphate), EC 4.2.1.20
   C'-(3-Indolyl)-glycerol 3-phosphate => Glyceraldehyde 3-phosphate + Indole  (cytosol)
   Genes: WP_058387609.1

14. Tryptophan synthase (indole), EC 4.2.1.20
   Indole + L-Serine => H2O + L-Tryptophan  (cytosol)
   Genes: WP_028381906.1

15. Phenylalanine transaminase, EC 2.6.1.9
   2-Oxoglutarate + L-Phenylalanine <=> L-Glutamate + Phenylpyruvate  (cytosol)
   Genes: WP_028380180.1 or WP_028380867.1 or WP_028380981.1 or WP_028381099.1 or WP_058388180.1

16. Tyrosine transaminase, EC 2.6.1.1, 2.6.1.5, 2.6.1.57
   2-Oxoglutarate + L-Tyrosine <=> 3-(4-Hydroxyphenyl)pyruvate + L-Glutamate  (cytosol)
   Genes: WP_028380180.1 or WP_028380867.1 or WP_028381099.1 or WP_058388180.1

17. Chorismate mutase, EC 5.4.99.5
   Chorismate => Prephenate  (cytosol)
   Genes: WP_028380868.1 or WP_028380869.1

18. Prephenate dehydrogenase, EC 1.3.1.12
   NAD+ + Prephenate => 3-(4-Hydroxyphenyl)pyruvate + CO2 + NADH  (cytosol)
   Genes: WP_058387746.1

19. Prephenate dehydratase, EC 4.2.1.91
   H+ + Prephenate => CO2 + H2O + Phenylpyruvate  (cytosol)
   Genes: WP_028380868.1 or WP_028380869.1

20. Indolepyruvate ferredoxin oxidoreductase
   CoA + Indolepyruvate + Ferredoxin (oxidized form 4:2) <=> CO2 + H+ + Ferredoxin (reduced form 4:2) + S-2-(indol-3-yl)acetyl-CoA  (cytosol)